# Carbon fixation in photosynthetic organisms - Cucurbita maxima (winter squash)
KEGG pathway cmax00710
Organism: Cucurbita maxima (winter squash) (Eukaryotes > Plants > Eudicots > Cucumber family)
Projected from a reference pathway through KEGG orthologs, so not all of it need apply to this organism.
Class: Metabolism > Energy metabolism

## Reductive pentose phosphate cycle (Calvin cycle) (module M00165, complete in this genome)
(1) CO2 + D-Ribulose 1,5-bisphosphate => 3-Phospho-D-glycerate. D-Ribulose 1,5-bisphosphate + CO2 + H2O <=> 2 3-Phospho-D-glycerate (R00024, EC 4.1.1.39). Catalysed by ribulose-bisphosphate carboxylase large chain: 111494870, rbcL (35587990); ribulose-bisphosphate carboxylase small chain: 111467689, 111484459.
(2) 3-Phospho-D-glycerate => 3-Phospho-D-glyceroyl phosphate. ATP + 3-Phospho-D-glycerate <=> ADP + 3-Phospho-D-glyceroyl phosphate (R01512, EC 2.7.2.3). Catalysed by phosphoglycerate kinase: 111468404, 111481591, 111483926, 111486363, 111499738.
(3) 3-Phospho-D-glyceroyl phosphate => D-Glyceraldehyde 3-phosphate. D-Glyceraldehyde 3-phosphate + Orthophosphate + NAD+ <=> 3-Phospho-D-glyceroyl phosphate + NADH + H+ (R01061, EC 1.2.1.12). Catalysed by glyceraldehyde 3-phosphate dehydrogenase (phosphorylating): 111468393, 111483781, 111486398, 111487500, 111488909, 111489983, 111489984, 111495144, 111499748. Alternatively: D-Glyceraldehyde 3-phosphate + Orthophosphate + NADP+ <=> 3-Phospho-D-glyceroyl phosphate + NADPH + H+ (R01063, EC 1.2.1.13). Catalysed by glyceraldehyde-3-phosphate dehydrogenase (NADP+) (phosphorylating): 111474421, 111480365, 111481957, 111486674.
(4) D-Glyceraldehyde 3-phosphate <=> Glycerone phosphate (R01015, EC 5.3.1.1). Catalysed by triosephosphate isomerase (TIM): 111484521, 111484585, 111499917, 111499918, 111500005.
(5) D-Glyceraldehyde 3-phosphate + Glycerone phosphate => D-Fructose 1,6-bisphosphate. D-Fructose 1,6-bisphosphate <=> Glycerone phosphate + D-Glyceraldehyde 3-phosphate (R01068, EC 4.1.2.13). Catalysed by fructose-bisphosphate aldolase, class I: 111471215, 111476554, 111477896, 111480614, 111481682, 111484005, 111487011, 111489240, 111498313, 111499668.
(6) D-Fructose 1,6-bisphosphate => D-Fructose 6-phosphate. D-Fructose 1,6-bisphosphate + H2O <=> D-Fructose 6-phosphate + Orthophosphate (R00762, EC 3.1.3.11). Catalysed by fructose-1,6-bisphosphatase I: 111465886, 111465887, 111470587, 111473878, 111478254, 111480624.
(7) D-Fructose 6-phosphate + D-Glyceraldehyde 3-phosphate <=> D-Erythrose 4-phosphate + D-Xylulose 5-phosphate (R01067, EC 2.2.1.1). Catalysed by transketolase: 111472718, 111479665, 111498984.
(8) D-Erythrose 4-phosphate + Glycerone phosphate => Sedoheptulose 1,7-bisphosphate. Sedoheptulose 1,7-bisphosphate <=> Glycerone phosphate + D-Erythrose 4-phosphate (R01829, EC 4.1.2.13). Catalysed by fructose-bisphosphate aldolase, class I: 111471215, 111476554, 111477896, 111480614, 111481682, 111484005, 111487011, 111489240, 111498313, 111499668.
(9) From the product of step 7: D-Erythrose 4-phosphate + D-Fructose 6-phosphate => Sedoheptulose 7-phosphate + D-Glyceraldehyde 3-phosphate. Sedoheptulose 7-phosphate + D-Glyceraldehyde 3-phosphate <=> D-Erythrose 4-phosphate + D-Fructose 6-phosphate (R08575, EC 2.2.1.2). Catalysed by transaldolase: 111470689, 111480133, 111491082.
(10) From the product of step 8: Sedoheptulose 1,7-bisphosphate => Sedoheptulose 7-phosphate. Sedoheptulose 1,7-bisphosphate + H2O <=> Sedoheptulose 7-phosphate + Orthophosphate (R01845, EC 3.1.3.37). Catalysed by sedoheptulose-bisphosphatase: 111485870, 111491310.
(11) Sedoheptulose 7-phosphate + D-Glyceraldehyde 3-phosphate <=> D-Ribose 5-phosphate + D-Xylulose 5-phosphate (R01641, EC 2.2.1.1). Catalysed by transketolase: 111472718, 111479665, 111498984.
(12) D-Ribose 5-phosphate <=> D-Ribulose 5-phosphate (R01056, EC 5.3.1.6). Catalysed by ribose 5-phosphate isomerase A: 111465624, 111482812, 111487388, 111489500, 111490455, 111493733.
(13) From the product of step 11: D-Xylulose 5-phosphate => D-Ribulose 5-phosphate. D-Ribulose 5-phosphate <=> D-Xylulose 5-phosphate (R01529, EC 5.1.3.1). Catalysed by ribulose-phosphate 3-epimerase: 111487815, 111488913, 111493142, 111495357.
(14) D-Ribulose 5-phosphate => D-Ribulose 1,5-bisphosphate. ATP + D-Ribulose 5-phosphate <=> ADP + D-Ribulose 1,5-bisphosphate (R01523, EC 2.7.1.19). Catalysed by phosphoribulokinase: 111465210, 111466846, 111490884.

## C4-dicarboxylic acid cycle, NAD - malic enzyme type (module M00171, complete in this genome)
(1) Phosphoenolpyruvate => Oxaloacetate. Orthophosphate + Oxaloacetate <=> H2O + Phosphoenolpyruvate + CO2 (R00345, EC 4.1.1.31). Catalysed by phosphoenolpyruvate carboxylase: 111468110, 111468898, 111476821, 111480367, 111485935.
(2) Oxaloacetate <=> L-Aspartate. L-Aspartate + 2-Oxoglutarate <=> Oxaloacetate + L-Glutamate (R00355, EC 2.6.1.1). Catalysed by aspartate aminotransferase, cytoplasmic: 111476984, 111480790; aspartate aminotransferase, mitochondrial: 111468196, 111478240, 111486028.
(3) L-Aspartate <=> Oxaloacetate. Reaction R00355 (111476984, 111480790, 111468196, 111478240, 111486028), as in step 2 of module M00171.
(4) Oxaloacetate => (S)-Malate. (S)-Malate + NAD+ <=> Oxaloacetate + NADH + H+ (R00342, EC 1.1.1.37). Catalysed by malate dehydrogenase: 111479208, 111494766, 111498914; malate dehydrogenase: 111471234, 111477593, 111480781, 111482765, 111484814, 111496925.
(5) (S)-Malate => Pyruvate. (S)-Malate + NAD+ <=> Pyruvate + CO2 + NADH + H+ (R00214, EC 1.1.1.39). Catalysed by malate dehydrogenase (decarboxylating): 111473484, 111479676, 111494177.
(6) Pyruvate <=> L-Alanine. L-Alanine + 2-Oxoglutarate <=> Pyruvate + L-Glutamate (R00258, EC 2.6.1.2). Catalysed by alanine transaminase: 111479915, 111488620, 111494419; glutamate--glyoxylate aminotransferase: 111466383, 111483054, 111483066, 111491846.
(7) L-Alanine <=> Pyruvate. Reaction R00258 (111479915, 111488620, 111494419, 111466383, 111483054, 111483066, 111491846), as in step 6 of module M00171.
(8) Pyruvate => Phosphoenolpyruvate. ATP + Pyruvate + Orthophosphate <=> AMP + Phosphoenolpyruvate + Diphosphate (R00206, EC 2.7.9.1). Catalysed by pyruvate, orthophosphate dikinase: 111479137.

## C4-dicarboxylic acid cycle, NADP - malic enzyme type (module M00172, complete in this genome)
(1) Phosphoenolpyruvate => Oxaloacetate. Reaction R00345 (111468110, 111468898, 111476821, 111480367, 111485935), as in step 1 of module M00171.
(2) Oxaloacetate => (S)-Malate. (S)-Malate + NADP+ <=> Oxaloacetate + NADPH + H+ (R00343, EC 1.1.1.82). Catalysed by malate dehydrogenase (NADP+): 111467500.
(3) (S)-Malate <=> Pyruvate + CO2. (S)-Malate + NADP+ <=> Pyruvate + CO2 + NADPH + H+ (R00216, EC 1.1.1.40). Catalysed by malate dehydrogenase (oxaloacetate-decarboxylating)(NADP+): 111479032, 111485147, 111488596, 111491774, 111492684, 111496169, 111499410.
(4) Pyruvate => Phosphoenolpyruvate. Reaction R00206 (111479137), as in step 8 of module M00171.

## Further reactions
- Oxaloacetate => Phosphoenolpyruvate. ATP + Oxaloacetate <=> ADP + Phosphoenolpyruvate + CO2 (R00341, EC 4.1.1.49). Catalysed by phosphoenolpyruvate carboxykinase (ATP): 111469141, 111478035, 111480249, 111482814, 111497417.

## Compounds on the reference map, across all species
H2O; CO2; Pyruvate; Oxaloacetate; L-Alanine; L-Aspartate; Phosphoenolpyruvate; D-Fructose 6-phosphate; Glycerone phosphate; D-Ribose 5-phosphate; D-Glyceraldehyde 3-phosphate; (S)-Malate; 3-Phospho-D-glycerate; D-Ribulose 5-phosphate; D-Xylulose 5-phosphate; 3-Phospho-D-glyceroyl phosphate; D-Erythrose 4-phosphate; D-Fructose 1,6-bisphosphate; Sedoheptulose 1,7-bisphosphate; D-Ribulose 1,5-bisphosphate; Sedoheptulose 7-phosphate

## Modules complete in this genome
- C4-dicarboxylic acid cycle, phosphoenolpyruvate carboxykinase type (M00170)
- C4-dicarboxylic acid cycle, NAD - malic enzyme type (M00171)
- C4-dicarboxylic acid cycle, NADP - malic enzyme type (M00172)
- CAM (Crassulacean acid metabolism), dark (M00168)
- Reductive pentose phosphate cycle (Calvin cycle) (M00165)
- CAM (Crassulacean acid metabolism), light (M00169)

## Related pathways
- Glycolysis / Gluconeogenesis; Phenylalanine, tyrosine and tryptophan biosynthesis; Glyoxylate and dicarboxylate metabolism
